Cipc
Organism: Mus musculus (translated from human by orthology)
Evidence: text mining, prediction, high-throughput screens or automatic expansion of pathway diagrams; not curated as such by hand
Identifier: Z4YJJ0

Text-mined or predicted regulation:
1. Transcription factors without a cited paper, each regulates transcription of Cipc: Cebpa, Ctcf, E2f4, Egr1, Esr1, Ets1, Foxa1, Foxp1, Gata3, Mitf, Stat1, Tfap2c [PAZAR, DoRothEA confidence D]; Max, Sp2, Usf1 [ENCODE-proximal]